Path2Models BMID000000141621: genome-scale metabolic model of Pyrobaculum arsenaticum (strain DSM 13514 / JCM 11321)
Generated automatically from KEGG and MetaCyc with the SuBliMinaL Toolbox for the Path2Models project (PMID 24180668). The file also holds 1201 placeholder transport steps without genes, one for each metabolite, which are not listed.

The model has 1090 reactions, 2341 metabolites and 871 genes. Metabolites by compartment: intracellular 1154, extracellular 1154, biomass 33.
The model assigns no subsystems; reactions are grouped by the KEGG pathway of their KEGG reaction, so a group may be only a fragment of its pathway. Arrows are two-way because the pipeline did not curate directions.

Subsystems (reactions, genes):
- Reactions with no subsystem: 361, 261
- Purine metabolism: 61, 99
- Pyrimidine metabolism: 51, 70
- Glycolysis / Gluconeogenesis: 40, 67
- Carbon fixation pathways in prokaryotes: 34, 71
- Pyruvate metabolism: 33, 64
- Arginine and proline metabolism: 32, 45
- Cysteine and methionine metabolism: 30, 30
- Phenylalanine, tyrosine and tryptophan biosynthesis: 29, 40
- Citrate cycle (TCA cycle): 26, 47
- Valine, leucine and isoleucine biosynthesis: 25, 23
- Aminoacyl-tRNA biosynthesis: 25, 52
- Pentose phosphate pathway: 24, 26
- Glyoxylate and dicarboxylate metabolism: 24, 36
- Alanine, aspartate and glutamate metabolism: 24, 39
- Methane metabolism: 23, 53
- Glycine, serine and threonine metabolism: 23, 28
- Nitrogen metabolism: 22, 25
- Butanoate metabolism: 21, 40
- Fatty acid degradation: 21, 19
- Carbon fixation in photosynthetic organisms: 19, 22
- One carbon pool by folate: 19, 13
- Starch and sucrose metabolism: 18, 14
- Propanoate metabolism: 18, 29
- Amino sugar and nucleotide sugar metabolism: 16, 16
- Valine, leucine and isoleucine degradation: 16, 30
- Histidine metabolism: 16, 25
- Pantothenate and CoA biosynthesis: 15, 25
- Fatty acid elongation: 14, 8
- Porphyrin and chlorophyll metabolism: 14, 23
- Lysine biosynthesis: 13, 19
- Fructose and mannose metabolism: 12, 11
- Riboflavin metabolism: 12, 14
- Folate biosynthesis: 12, 12
- Terpenoid backbone biosynthesis: 11, 16
- Ubiquinone and other terpenoid-quinone biosynthesis: 11, 13
- Sulfur metabolism: 11, 15
- Glutathione metabolism: 11, 10
- Nicotinate and nicotinamide metabolism: 11, 16
- Fatty acid biosynthesis: 9, 4
- alpha-Linolenic acid metabolism: 9, 4
- Galactose metabolism: 8, 8
- Cyanoamino acid metabolism: 8, 4
- beta-Alanine metabolism: 8, 9
- Phenylalanine metabolism: 8, 12
- Inositol phosphate metabolism: 7, 9
- Selenocompound metabolism: 7, 7
- Glycerophospholipid metabolism: 7, 5
- Carotenoid biosynthesis: 7, 2
- Lysine degradation: 6, 9
- C5-Branched dibasic acid metabolism: 6, 11
- Thiamine metabolism: 6, 7
- Benzoate degradation: 5, 7
- Tryptophan metabolism: 5, 8
- Tyrosine metabolism: 5, 13
- Streptomycin biosynthesis: 5, 10
- Geraniol degradation: 4, 2
- Toluene degradation: 4, 6
- Lipoic acid metabolism: 4, 2
- Biosynthesis of unsaturated fatty acids: 3, 4
- D-Glutamine and D-glutamate metabolism: 3, 12
- Glucosinolate biosynthesis: 3, 2
- Tropane, piperidine and pyridine alkaloid biosynthesis: 3, 4
- Chloroalkane and chloroalkene degradation: 3, 4
- Aminobenzoate degradation: 3, 5
- N-Glycan biosynthesis: 3, 4
- Retinol metabolism: 3, 4
- Synthesis and degradation of ketone bodies: 2, 4
- Taurine and hypotaurine metabolism: 2, 6
- Novobiocin biosynthesis: 2, 7
- Isoquinoline alkaloid biosynthesis: 2, 5
- Polyketide sugar unit biosynthesis: 2, 3
- Naphthalene degradation: 2, 3
- Nitrotoluene degradation: 2, 18
- Vitamin B6 metabolism: 2, 3
- Biotin metabolism: 2, 3
- Monoterpenoid biosynthesis: 2, 0
- Benzoxazinoid biosynthesis: 1, 3
- Butirosin and neomycin biosynthesis: 1, 1
- Arachidonic acid metabolism: 1, 2
- Various types of N-glycan biosynthesis: 1, 1
- Phenylpropanoid biosynthesis: 1, 1
- Penicillin and cephalosporin biosynthesis: 1, 2
- Biosynthesis of ansamycins: 1, 2
- Ethylbenzene degradation: 1, 1
- Peptidoglycan biosynthesis: 1, 1
- Pentose and glucuronate interconversions: 1, 1
- Ascorbate and aldarate metabolism: 1, 1
- Styrene degradation: 1, 1
- Chlorocyclohexane and chlorobenzene degradation: 1, 1
- Dioxin degradation: 1, 1
- Xylene degradation: 1, 1
- Caprolactam degradation: 1, 1
- Glycerolipid metabolism: 1, 0

Biomass reaction BIOMASS_REACTION: glycine + L-tyrosine zwitterion + L-aspartate(1-) + L-lysinium(1+) + L-threonine zwitterion + L-isoleucine zwitterion + L-leucine zwitterion + L-valine zwitterion + L-argininium(1+) + L-asparagine zwitterion + glutamate(1-) + L-glutamine zwitterion + L-proline + L-histidine zwitterion + L-alanine zwitterion + L-serine + L-cysteine zwitterion + L-methionine zwitterion + L-phenylalanine + L-tryptophan zwitterion + AMP + GMP(3-) + CMP + UMP(2-) + dAMP + dGMP(2-) + dCMP(2-) + dTMP + glycogen + ATP => ADP + phosphate + biomass